Target: Zbtb20
Organism: Mus musculus (translated from human by orthology)
Evidence: text mining, prediction, high-throughput screens or automatic expansion of pathway diagrams; not curated as such by hand
Identifier: Q8K0L9
Protein name: Zinc finger and BTB domain-containing protein 20

Text-mined or predicted regulation:
Ar (Androgen receptor) regulates transcription of Zbtb20 [HTRIdb, ReMap, DoRothEA confidence D; PMID 20610535]
E2f4 (Transcription factor E2F4) regulates transcription of Zbtb20 [HTRIdb, PAZAR, DoRothEA confidence D; PMID 17531812]
Transcription factors without a cited paper, each regulates transcription of Zbtb20: Ahr, Arnt, Atf1, Atf2, Batf, Bcl11a, Bmal1, Brf2, Cdx2, Cebpb, Cebpg, Cebpz, Creb1, Crem, E2f7, Elf3, Erg, Foxa2, Foxm1, Foxo1, Foxp1, Gabpa, Gata1, Grhl2, Gtf2b, Hes1, Hnf1b, Hnf4g, Hoxb13, Irf3, Klf3, Klf4, Klf6, Klf9, Maff, Max, Mef2a, Mef2c, Mybl2, Myc, Myod1, Nanog, Nfic, Nme2, Nr1h2, Nr1h3, Nr2c2, Nr2f2, Nr2f6, Nr3c1, Onecut1, Otx2, Pdx1, Pou5f1, Prdm1, Prox1, Rela, Rfx5, Runx1, Runx2, Runx3, Rxra, Six2, Sox13, Sp2, Sp4, Spib, Tbp, Tcf12, Tcf7l2, Terf1, Terf2, Tp53, Vdr, Yy1, Zbtb33, Zhx1, Zzz3 [ReMap, DoRothEA confidence D]; Atf3, Jun, Nr4a1 [ARACNe-GTEx, ReMap, DoRothEA confidence C]; Bach1, Fosl1, Foxj2, Lhx2, Mafb, Mafg, Mafk, Nfe2, Pax6, Tcf7 [HOCOMOCO, ReMap, DoRothEA confidence C]; Cebpa, Foxa1, Gata2, Hnf4a, Spi1, Tal1 [PAZAR, ReMap, DoRothEA confidence B]; Ctcf [ENCODE-proximal, PAZAR, ReMap, DoRothEA confidence B]; E2f1, Egr1, Ets1, Gata3, Mitf, Stat1 [PAZAR, DoRothEA confidence D]; Esr1 [ARACNe-GTEx, PAZAR, DoRothEA confidence D]; Fosl2 [HOCOMOCO, JASPAR, ReMap, DoRothEA confidence C]; Junb, Jund, Pou4f2, Smad3, Sox11 [JASPAR, ReMap, DoRothEA confidence C]; Nfya, Nfyb, Sp1 [ENCODE-proximal, ReMap, DoRothEA confidence D]; Rad21 [ENCODE-proximal]; Sox2 [HOCOMOCO, PAZAR, ReMap, DoRothEA confidence B]